Urate degradation in Primorskyibacter flagellatus

Class: Purine metabolism. Proteins placed by automatic annotation (unreviewed entries).

Other members. Genes: SAMN06295998_102314 (A0A1W2A160)
